Protein translocation > nucleus > nucleocytoplasmic transport > cargo receptor activities > export karyopherin (XPO7)
Citrus clementina, MapMan bin assignment (PLAZA 5.0)

Identifier: 23.5.1.2.14
Parent bin: Protein translocation > nucleus > nucleocytoplasmic transport > cargo receptor activities

Genes assigned to this bin (1):
- LOC18042728 (exportin-7)
